One subsystem of EMBL GEMs Corynebacterium appendicis CIP 107643 DSM 44531, a genome-scale metabolic model of Corynebacterium appendicis CIP 107643 DSM 44531: 3 reactions and 3 genes.
The model file names no subsystems; reactions are grouped by the subsystem or pathway that their identifiers have in BiGG, VMH, KEGG or MetaCyc, so a group may be only a fragment of its pathway.

1. 2 Methylprop 2 enoyl CoA  2 Methylbut 2 enoyl CoA, EC 4.2.1.17
   H2O + Trans-2-Methylbut-2-enoyl-CoA ⇌ (S)-3-Hydroxy-2-methylbutyryl-CoA  (cytosol)
   Genes: WP_076599635.1

2. 3 hydroxyacyl CoA dehydrogenase  2 Methylacetoacetyl CoA, EC 1.1.1.35
   NAD+ + (S)-3-Hydroxy-2-methylbutyryl-CoA ⇌ H+ + NADH + 2-Methyl-3-acetoacetyl-CoA  (cytosol)
   Genes: WP_076599649.1

3. 2-Methylacetyl-CoA thiolase, EC 2.3.1.9
   CoA + 2-Methyl-3-acetoacetyl-CoA → Acetyl-CoA + Propanoyl-CoA  (cytosol)
   Genes: WP_076599648.1

Genes: WP_076599635.1, WP_076599649.1, WP_076599648.1

Subsystem: Valine, leucine and isoleucine degradation